A KEGG organism pathway
Organism: Streptomyces prasinus (Prokaryotes > Bacteria > Actinomycetota > Streptomyces)
Projected from a reference pathway through KEGG orthologs, so not all of it need apply to this organism.

Reaction sequence 1 (genes listed for only part of it)
Step 1: trans-Cinnamate => cis-3-(3-Carboxyethenyl)-3,5-cyclohexadiene-1,2-diol. trans-Cinnamate + Oxygen + NADH + H+ <=> cis-3-(3-Carboxyethenyl)-3,5-cyclohexadiene-1,2-diol + NAD+ (R06783, EC 1.14.12.19). Catalysed by 3-phenylpropionate/trans-cinnamate dioxygenase ferredoxin reductase component: CP972_09670, CP972_11685; 3-phenylpropionate/trans-cinnamate dioxygenase ferredoxin component: CP972_08705.
Step 2: cis-3-(3-Carboxyethenyl)-3,5-cyclohexadiene-1,2-diol => trans-2,3-Dihydroxycinnamate. Reaction R06785. No gene is listed for this step.
Step 3: From the substrate of step 1: trans-Cinnamate => trans-3-Hydroxycinnamate. Reaction R06781. No gene is listed for this step.
Step 4: trans-3-Hydroxycinnamate => trans-2,3-Dihydroxycinnamate. trans-3-Hydroxycinnamate + Oxygen + NADH + H+ <=> trans-2,3-Dihydroxycinnamate + H2O + NAD+ (R06787, EC 1.14.13.127). Catalysed by 3-(3-hydroxy-phenyl)propionate hydroxylase: CP972_26115.
Step 5: trans-2,3-Dihydroxycinnamate => 2-Hydroxy-6-ketononatrienedioate. Reaction R06788. No gene is listed for this step.
Step 6: 2-Hydroxy-6-ketononatrienedioate => 2-Hydroxy-2,4-pentadienoate. 2-Hydroxy-6-ketononatrienedioate + H2O <=> 2-Hydroxy-2,4-pentadienoate + Fumarate (R06789, EC 3.7.1.14). Catalysed by 2-hydroxy-6-oxonona-2,4-dienedioate hydrolase: CP972_28845, CP972_28900.
Step 7: 2-Hydroxy-2,4-pentadienoate => 4-Hydroxy-2-oxopentanoate. 2-Hydroxy-2,4-pentadienoate + H2O <=> 4-Hydroxy-2-oxopentanoate (R02601, EC 4.2.1.80). Catalysed by 2-keto-4-pentenoate hydratase: CP972_27640, CP972_28130.
Step 8: 4-Hydroxy-2-oxopentanoate => Acetaldehyde. Acetaldehyde + Pyruvate <=> 4-Hydroxy-2-oxopentanoate (R00750, EC 4.1.3.39). Catalysed by 4-hydroxy 2-oxovalerate aldolase: dmpG (CP972_27630).
Step 9: Acetaldehyde <=> Acetyl-CoA. Acetaldehyde + CoA + NAD+ <=> Acetyl-CoA + NADH + H+ (R00228, EC 1.2.1.10). Catalysed by acetaldehyde dehydrogenase: CP972_27635.

Reaction sequence 2 (genes listed for only part of it)
Step 1: Phenylacetic acid => Phenylacetyl-CoA. ATP + Phenylacetic acid + CoA <=> AMP + Diphosphate + Phenylacetyl-CoA (R02539, EC 6.2.1.30). Catalysed by phenylacetate-CoA ligase: paaF (CP972_03300).
Step 2: Phenylacetyl-CoA => 2-(1,2-Epoxy-1,2-dihydrophenyl)acetyl-CoA. Phenylacetyl-CoA + Oxygen + NADPH + H+ <=> 2-(1,2-Epoxy-1,2-dihydrophenyl)acetyl-CoA + H2O + NADP+ (R09838, EC 1.14.13.149). Catalysed by ring-1,2-phenylacetyl-CoA epoxidase subunit PaaA: CP972_17870; ring-1,2-phenylacetyl-CoA epoxidase subunit PaaB: CP972_17875; ring-1,2-phenylacetyl-CoA epoxidase subunit PaaC: paaI (CP972_17880); ring-1,2-phenylacetyl-CoA epoxidase subunit PaaD: paaJ (CP972_17885); ring-1,2-phenylacetyl-CoA epoxidase subunit PaaE: CP972_17890.
Step 3: 2-(1,2-Epoxy-1,2-dihydrophenyl)acetyl-CoA <=> 2-Oxepin-2(3H)-ylideneacetyl-CoA (R09837, EC 5.3.3.18). Catalysed by 2-(1,2-epoxy-1,2-dihydrophenyl)acetyl-CoA isomerase: CP972_23460.
Step 4: 2-Oxepin-2(3H)-ylideneacetyl-CoA => 3-Oxo-5,6-dehydrosuberyl-CoA semialdehyde. Reaction R09836. No gene is listed for this step.
Step 5: 3-Oxo-5,6-dehydrosuberyl-CoA semialdehyde => 3-Oxo-5,6-dehydrosuberyl-CoA. Reaction R09820. No gene is listed for this step.
Step 6: 3-Oxo-5,6-dehydrosuberyl-CoA => 5-Carboxy-2-pentenoyl-CoA. 3-Oxo-5,6-dehydrosuberyl-CoA + CoA <=> 5-Carboxy-2-pentenoyl-CoA + Acetyl-CoA (R09839, EC 2.3.1.223). Catalysed by 2-(1,2-epoxy-1,2-dihydrophenyl)acetyl-CoA isomerase: CP972_23460.
Step 7: 5-Carboxy-2-pentenoyl-CoA => (3S)-3-Hydroxyadipyl-CoA. 5-Carboxy-2-pentenoyl-CoA + H2O <=> (3S)-3-Hydroxyadipyl-CoA (R06942, EC 4.2.1.17). Catalysed by enoyl-CoA hydratase: CP972_24760.
Step 8: (3S)-3-Hydroxyadipyl-CoA => 3-Oxoadipyl-CoA. (3S)-3-Hydroxyadipyl-CoA + NAD+ <=> 3-Oxoadipyl-CoA + NADH + H+ (R06941, EC 1.1.1.157). Catalysed by 3-hydroxybutyryl-CoA dehydrogenase: CP972_07075, CP972_17840, CP972_24460, CP972_29705.
Step 9: 3-Oxoadipyl-CoA => Succinyl-CoA. Reaction R00829. No gene is listed for this step.

Further reactions
2-Hydroxy-6-oxonona-2,4-diene-1,9-dioate => Succinate + 2-Hydroxy-2,4-pentadienoate. 2-Hydroxy-2,4-pentadienoate + Succinate <=> 2-Hydroxy-6-oxonona-2,4-diene-1,9-dioate + H2O (R02603, EC 3.7.1.14). Catalysed by 2-hydroxy-6-oxonona-2,4-dienedioate hydrolase: CP972_28845, CP972_28900.
3-(3-Hydroxyphenyl)propanoic acid => 3-(2,3-Dihydroxyphenyl)propanoate. 3-(3-Hydroxyphenyl)propanoic acid + Oxygen + NADH + H+ <=> 3-(2,3-Dihydroxyphenyl)propanoate + H2O + NAD+ (R06786, EC 1.14.13.127). Catalysed by 3-(3-hydroxy-phenyl)propionate hydroxylase: CP972_26115.
Phenylpropanoate => cis-3-(Carboxy-ethyl)-3,5-cyclo-hexadiene-1,2-diol. Phenylpropanoate + Oxygen + NADH + H+ <=> cis-3-(Carboxy-ethyl)-3,5-cyclo-hexadiene-1,2-diol + NAD+ (R06782, EC 1.14.12.19). Catalysed by 3-phenylpropionate/trans-cinnamate dioxygenase ferredoxin reductase component: CP972_09670, CP972_11685; 3-phenylpropionate/trans-cinnamate dioxygenase ferredoxin component: CP972_08705.
Phenylpyruvate <=> L-Phenylalanine. L-Phenylalanine + 2-Oxoglutarate <=> Phenylpyruvate + L-Glutamate (R00694, EC 2.6.1.1, 2.6.1.9). Catalysed by aspartate aminotransferase: CP972_21225; histidinol-phosphate aminotransferase: CP972_08410, CP972_09400, hisC (CP972_18350), CP972_04260.
D-Phenylalanine => Phenylpyruvate. D-Phenylalanine + H2O + Quinone <=> Phenylpyruvate + Ammonia + Hydroquinone (R01374, EC 1.4.5.1). Catalysed by D-amino-acid dehydrogenase: CP972_02480.
Phenylpyruvate => 2-Hydroxyphenylacetate. Phenylpyruvate + Oxygen <=> 2-Hydroxyphenylacetate + CO2 (R01372, EC 1.13.11.27). Catalysed by 4-hydroxyphenylpyruvate dioxygenase: hppD (CP972_13990).
2-Phenylacetamide => Phenylacetic acid. 2-Phenylacetamide + H2O <=> Phenylacetic acid + Ammonia (R02540, EC 3.5.1.4). Catalysed by amidase: CP972_17715, CP972_23285.
Phenylethyl alcohol <=> Phenylacetaldehyde. Phenylethyl alcohol + NAD+ <=> Phenylacetaldehyde + NADH + H+ (R02611, EC 1.1.1.90). Catalysed by aryl-alcohol dehydrogenase: CP972_00715.

This pathway is Phenylalanine metabolism - Streptomyces prasinus.
KEGG pathway spra00360
Class: Metabolism > Amino acid metabolism
